One subsystem of Oribacterium_sp._NK2B42_[OrispNK2B42_FD]-draft (thh32/MiMiC2), a genome-scale metabolic model of Oribacterium sp. NK2B42: 3 reactions and 2 genes.

1. ATP:acetate phosphotransferase, EC 2.7.2.15, 2.7.2.1
   ATP + Acetate ⇌ ADP + Acetylphosphate  (cytosol)
   Genes: scaffold00007_44187_45380
   KEGG R00315; MetaNetX MNXR95269

2. 5,10-Methenyltetrahydrofolate 5-hydrolase(decyclizing), EC 3.5.4.9
   H2O + 5-10-Methenyltetrahydrofolate ⇌ H+ + 10-Formyltetrahydrofolate  (cytosol)
   Genes: scaffold00014_54843_54082
   KEGG R01655; MetaNetX MNXR101748

3. 10-Formyltetrahydrofolate amidohydrolase, EC 3.5.1.10
   H2O + 10-Formyltetrahydrofolate → H+ + Formate + Tetrahydrofolate  (cytosol)
   KEGG R00944; MetaNetX MNXR99669

Genes: scaffold00007_44187_45380, scaffold00014_54843_54082

Subsystem: purine nucleobases degradation I (anaerobic)